Organism: Metapseudomonas resinovorans NBRC 106553. Proteins placed by automatic annotation (unreviewed entries).

Sub-pathway: GMP from XMP (L-Gln route)
Step 1 of 1: GMP synthase (glutamine-hydrolyzing) (EC 6.3.5.2). Genes: guaA (PCA10_11590, S6AS64)
  XMP + L-glutamine + ATP + H2O = GMP + L-glutamate + AMP + diphosphate + 2 H(+) [RHEA:11680]

Pathway: GMP biosynthesis (purine metabolism) in Metapseudomonas resinovorans NBRC 106553.
